Organism: Fervidibacillus albus MEBiC13591, genome GCF_026547225.1 (Bacilli); 4 of 10 orthologous groups of one pathway present.

- Adk, Adenylate kinase (COG0563; EC 2.7.4.3): OE104_RS12775 (WP_275417192.1, 217 aa)
  AMP + ATP = 2 ADP
- PyrH, Uridylate kinase (COG0528; EC 2.7.4.22): OE104_RS05345 (WP_275418544.1, 247 aa)
  UMP + ATP = UDP + ADP
- Ndk, Nucleoside diphosphate kinase (COG0105; EC 2.7.4.6): OE104_RS04360 (WP_275418353.1, 148 aa), OE104_RS09360 (WP_275416600.1, 86 aa)
  (1) a ribonucleoside 5'-diphosphate + ATP = a ribonucleoside 5'-triphosphate + ADP. (2) a 2'-deoxyribonucleoside 5'-diphosphate + ATP = a 2'-deoxyribonucleoside 5'-triphosphate + ADP
- PyrG, CTP synthase (UTP-ammonia lyase) (COG0504; EC 6.3.4.2): OE104_RS14125 (WP_275417421.1, 534 aa)
  UTP + L-glutamine + ATP + H2O = CTP + L-glutamate + ADP + phosphate + 2 H(+)
Not found in this genome: PyrB (COG0540), PyrC (COG0418), AllB (COG0044), PyrD (COG0167), PyrE (COG0461), PyrF (COG0284)

Pathway or system: Pyrimidine biosynthesis.
